A KEGG organism pathway
Organism: Cajanus cajan (pigeon pea) (Eukaryotes > Plants > Eudicots > Pea family)
Projected from a reference pathway through KEGG orthologs, so not all of it need apply to this organism.

[Reaction sequence 1]
(1) Dolichyl phosphate => N-Acetyl-D-glucosaminyldiphosphodolichol. UDP-N-acetyl-alpha-D-glucosamine + Dolichyl phosphate <=> UMP + N-Acetyl-D-glucosaminyldiphosphodolichol (R05969, EC 2.7.8.15). Catalysed by UDP-N-acetylglucosamine--dolichyl-phosphate N-acetylglucosaminephosphotransferase: 109804673.
(2) N-Acetyl-D-glucosaminyldiphosphodolichol => N,N'-Chitobiosyldiphosphodolichol. UDP-N-acetyl-D-glucosamine + N-Acetyl-D-glucosaminyldiphosphodolichol <=> UDP + N,N'-Chitobiosyldiphosphodolichol (R05970, EC 2.4.1.141). Catalysed by beta-1,4-N-acetylglucosaminyltransferase: 109790873; beta-1,4-N-acetylglucosaminyltransferase: 109788374.
(3) N,N'-Chitobiosyldiphosphodolichol => (GlcNAc)2 (Man)1 (PP-Dol)1. GDP-D-mannose + N,N'-Chitobiosyldiphosphodolichol <=> GDP + G00003 (R05972, EC 2.4.1.142). Catalysed by beta-1,4-mannosyltransferase: 109813598.
(4) (GlcNAc)2 (Man)1 (PP-Dol)1 => (GlcNAc)2 (Man)2 (PP-Dol)1. GDP-D-mannose + G00003 <=> GDP + G00004 (R05973, EC 2.4.1.132). Catalysed by alpha-1,3/alpha-1,6-mannosyltransferase: 109811934.
(5) (GlcNAc)2 (Man)2 (PP-Dol)1 => (GlcNAc)2 (Man)3 (PP-Dol)1. GDP-D-mannose + G00004 <=> GDP + G00005 (R06238, EC 2.4.1.257). Catalysed by alpha-1,3/alpha-1,6-mannosyltransferase: 109811934.
(6) (GlcNAc)2 (Man)3 (PP-Dol)1 => (GlcNAc)2 (Man)4 (PP-Dol)1. G00005 + GDP-D-mannose <=> G10526 + GDP (R06127, EC 2.4.1.131). Catalysed by alpha-1,2-mannosyltransferase: LEW3 (109816395).
(7) (GlcNAc)2 (Man)4 (PP-Dol)1 => (GlcNAc)2 (Man)5 (PP-Dol)1. G10526 + GDP-D-mannose <=> G00006 + GDP (R06128, EC 2.4.1.131). Catalysed by alpha-1,2-mannosyltransferase: LEW3.
(8) (GlcNAc)2 (Man)5 (PP-Dol)1 => (GlcNAc)2 (Man)6 (PP-Dol)1. Dolichyl phosphate D-mannose + G00006 <=> Dolichyl phosphate + G10595 (R06258, EC 2.4.1.258). Catalysed by alpha-1,3-mannosyltransferase: ALG3 (109812263).
(9) (GlcNAc)2 (Man)6 (PP-Dol)1 => (GlcNAc)2 (Man)7 (PP-Dol)1. Dolichyl phosphate D-mannose + G10595 <=> Dolichyl phosphate + G10596 (R06259, EC 2.4.1.259). Catalysed by alpha-1,2-mannosyltransferase: EBS3 (109811932).
(10) (GlcNAc)2 (Man)7 (PP-Dol)1 => (GlcNAc)2 (Man)8 (PP-Dol)1. Dolichyl phosphate D-mannose + G10596 <=> Dolichyl phosphate + G10597 (R06260, EC 2.4.1.260). Catalysed by alpha-1,6-mannosyltransferase: ALG12 (109818826).
(11) (GlcNAc)2 (Man)8 (PP-Dol)1 => (GlcNAc)2 (Man)9 (PP-Dol)1. Dolichyl phosphate D-mannose + G10597 <=> Dolichyl phosphate + G00007 (R06261, EC 2.4.1.261). Catalysed by alpha-1,2-mannosyltransferase: EBS3.
(12) From the substrate of step 1: Dolichyl phosphate => Dolichyl beta-D-glucosyl phosphate. UDP-glucose + Dolichyl phosphate <=> UDP + Dolichyl beta-D-glucosyl phosphate (R01005, EC 2.4.1.117). Catalysed by dolichyl-phosphate beta-glucosyltransferase: 109802432.
(13) Dolichyl beta-D-glucosyl phosphate + (GlcNAc)2 (Man)9 (PP-Dol)1 => (Glc)1 (GlcNAc)2 (Man)9 (PP-Dol)1. Dolichyl D-glucosyl phosphate + G00007 <=> Dolichyl phosphate + G10598 (R06262, EC 2.4.1.267). Catalysed by alpha-1,3-glucosyltransferase: 109807934.
(14) (Glc)1 (GlcNAc)2 (Man)9 (PP-Dol)1 => (Glc)2 (GlcNAc)2 (Man)9 (PP-Dol)1. Dolichyl D-glucosyl phosphate + G10598 <=> Dolichyl phosphate + G10599 (R06263, EC 2.4.1.265). Catalysed by alpha-1,3-glucosyltransferase: 109819271.
(15) (Glc)2 (GlcNAc)2 (Man)9 (PP-Dol)1 => (Glc)3 (GlcNAc)2 (Man)9 (PP-Dol)1. Dolichyl D-glucosyl phosphate + G10599 <=> Dolichyl phosphate + G00008 (R06264, EC 2.4.1.256). Catalysed by alpha-1,2-glucosyltransferase: ALG10 (109791189).

[Reaction sequence 2]
(1) (Glc)3 (GlcNAc)2 (Man)9 (Asn)1 => (Glc)2 (GlcNAc)2 (Man)9 (Asn)1. H2O + G00009 <=> beta-D-Glucose + G00171 (R05979, EC 3.2.1.106). Catalysed by mannosyl-oligosaccharide glucosidase: 109810676, 109810719.
(2) (Glc)2 (GlcNAc)2 (Man)9 (Asn)1 => (Glc)1 (GlcNAc)2 (Man)9 (Asn)1. H2O + G00171 <=> D-Glucose + G00010 (R05980, EC 3.2.1.207). Catalysed by mannosyl-oligosaccharide alpha-1,3-glucosidase: RSW3 (109814841).
(3) (Glc)1 (GlcNAc)2 (Man)9 (Asn)1 => (GlcNAc)2 (Man)9 (Asn)1. H2O + G00010 <=> D-Glucose + G00011 (R05981, EC 3.2.1.207). Catalysed by mannosyl-oligosaccharide alpha-1,3-glucosidase: RSW3.
(4) (GlcNAc)2 (Man)9 (Asn)1 => (GlcNAc)2 (Man)8 (Asn)1. H2O + G00011 <=> D-Mannose + G10694 (R06722, EC 3.2.1.209). Catalysed by endoplasmic reticulum Man9GlcNAc2 1,2-alpha-mannosidase: MNS3 (109789197).
(5) (GlcNAc)2 (Man)8 (Asn)1 => (GlcNAc)2 (Man)5 (Asn)1. G10694 + 3 H2O <=> G00012 + 3 D-Mannose (R12479, EC 3.2.1.113). Catalysed by mannosyl-oligosaccharide alpha-1,2-mannosidase: 109807339, 109816992.

[Further reactions]
- (GlcNAc)3 (Man)5 (Asn)1 => (GlcNAc)3 (Man)3 (Asn)1. G00013 + 2 H2O <=> G00014 + 2 alpha-D-Mannose (R05984, EC 3.2.1.114). Catalysed by alpha-mannosidase II: GMII (109817438).
- (GlcNAc)3 (Man)3 (Asn)1 => (GlcNAc)4 (Man)3 (Asn)1. UDP-N-acetyl-D-glucosamine + G00014 <=> UDP + G00015 (R05985, EC 2.4.1.143). Catalysed by alpha-1,6-mannosyl-glycoprotein beta-1,2-N-acetylglucosaminyltransferase: 109794988.
- (GlcNAc)4 (Man)3 (Asn)1 => (GlcNAc)5 (Man)3 (Asn)1. UDP-N-acetyl-D-glucosamine + G00015 <=> UDP + G00019 (R05986, EC 2.4.1.144). Catalysed by beta-1,4-mannosyl-glycoprotein beta-1,4-N-acetylglucosaminyltransferase: 109788914, 109793227, 109806861, 109815579, 109817247.
- (Glc)3 (GlcNAc)2 (Man)9 (PP-Dol)1 + Protein asparagine => Dolichyl diphosphate + (Glc)3 (GlcNAc)2 (Man)9 (Asn)1. Protein asparagine + G00008 <=> Dolichyl diphosphate + G00009 (R05976, EC 2.4.99.18). Catalysed by dolichyl-diphosphooligosaccharide---protein glycosyltransferase: STT3A (109788666), STT3B (109796183); dolichyl-diphosphooligosaccharide---protein glycosyltransferase subunit 1 (ribophorin I): 109802361, 109810605; dolichyl-diphosphooligosaccharide---protein glycosyltransferase subunit 2 (ribophorin II): 109790098, 109792854; dolichyl-diphosphooligosaccharide---protein glycosyltransferase subunit DAD1/OST2: ATDAD1 (109799894); dolichyl-diphosphooligosaccharide---protein glycosyltransferase subunit DDOST/WBP1: DGL1 (109801456); dolichyl-diphosphooligosaccharide---protein glycosyltransferase subunit MAGT1/TUSC3: 109788424; oligosaccharyltransferase complex subunit OSTC: 109798250; transmembrane protein 258: 109809217; dolichyl-diphosphooligosaccharide--protein glycosyltransferase subunit KCP2: 109795979.
- Dolichol => Dolichyl phosphate. CTP + Dolichol <=> CDP + Dolichyl phosphate (R01018, EC 2.7.1.108). Catalysed by dolichol kinase: 109811593.
- GDP-mannose + Dolichyl phosphate => Dolichyl phosphate D-mannose. GDP-mannose + Dolichyl phosphate <=> GDP + Dolichyl phosphate D-mannose (R01009, EC 2.4.1.83). Catalysed by dolichol-phosphate mannosyltransferase: DPMS1 (109818585); dolichol phosphate-mannose biosynthesis regulatory protein: 109789701, DPMS2 (109810799); dolichol-phosphate mannosyltransferase subunit 3: DPMS3 (109816381).
- (GlcNAc)2 (Man)5 (Asn)1 => (GlcNAc)3 (Man)5 (Asn)1. UDP-N-acetyl-D-glucosamine + G00012 <=> UDP + G00013 (R05983, EC 2.4.1.101). Catalysed by alpha-1,3-mannosyl-glycoprotein beta-1,2-N-acetylglucosaminyltransferase: CGL1 (109816934).
- Dolichyl diphosphate => Dolichyl phosphate. Dolichyl diphosphate + H2O <=> Dolichyl phosphate + Orthophosphate (R01004, EC 3.6.1.43). Catalysed by dolichyldiphosphatase: LPPGAMMA (109804928).
- Polyprenol => Dolichol. Dolichol + NADP+ <=> Polyprenol + NADPH + H+ (R12299, EC 1.3.1.94). Catalysed by 3-oxo-5-alpha-steroid 4-dehydrogenase 3 / polyprenol reductase: 109799194.
- Polyprenol => ditrans,polycis-Polyprenal. Polyprenol + NAD+ <=> ditrans,polycis-Polyprenal + NADH + H+ (R13402, EC 1.1.1.441). Catalysed by polyprenol dehydrogenase [NAD(P)H]: 109797908.
- ditrans,polycis-Polyprenal => Dolichal. Dolichal + NADP+ <=> ditrans,polycis-Polyprenal + NADPH + H+ (R13444, EC 1.3.1.94). Catalysed by 3-oxo-5-alpha-steroid 4-dehydrogenase 3 / polyprenol reductase: 109799194.
- Dolichal => Dolichol. Dolichol + NADP+ <=> Dolichal + NADPH + H+ (R13403, EC 1.1.1.441). Catalysed by polyprenol dehydrogenase [NAD(P)H]: 109797908.

[Interactions and regulation (reference wiring, genes placed by orthology)]
- MNS3 is linked to 109807339 [MAN1A_C]/109816992 [MAN1A_C] (relation type not given).
- 109807339 [MAN1A_C]/109816992 [MAN1A_C] is linked to CGL1 (relation type not given).

The pathway described above: N-Glycan biosynthesis - Cajanus cajan (pigeon pea)
KEGG pathway ccaj00510
Class: Metabolism > Glycan biosynthesis and metabolism

[Modules complete in this genome]
- N-glycan precursor biosynthesis (M00055)
- N-glycosylation by oligosaccharyltransferase (M00072)
- N-glycan precursor trimming (M00073)
